Transport reactions in the metabolic network rhea_XANOR of Xanthomonas oryzae pv. oryzae (strain KACC10331 / KXO85)

- H(+) (translocated) [generic compartment 1] + K(+) [generic compartment 1] <=> H(+) (translocated) [generic compartment 2] + K(+) [generic compartment 2]. Genes: XOO1662
- fluoride [generic compartment 1] <=> fluoride [generic compartment 2]. Genes: XOO2540
